Glycolate biosynthesis in Photobacterium swingsii

Class: Organic acid metabolism. Proteins placed by automatic annotation (unreviewed entries).

Sub-pathway: glycolate from 2-phosphoglycolate
Step 1 of 1: phosphoglycolate phosphatase (EC 3.1.3.18). Genes: C9I94_14210 (A0A0J8VBW6)
  2-phosphoglycolate + H2O = glycolate + phosphate [RHEA:14369]
